L-lysine biosynthesis via DAP pathway in Acinetobacter lanii

Class: Amino-acid biosynthesis. Proteins placed by automatic annotation (unreviewed entries).

Sub-pathway: (S)-tetrahydrodipicolinate from L-aspartate
Step 1 of 4: aspartate kinase (EC 2.7.2.4). Genes: G8D99_05200 (A0A6G8S3B9)
  L-aspartate + ATP = 4-phospho-L-aspartate + ADP [RHEA:23776]
Step 2 of 4: aspartate-semialdehyde dehydrogenase (EC 1.2.1.11). Genes: asd (G8D99_13230, A0A6G8S706)
  L-aspartate 4-semialdehyde + phosphate + NADP(+) = 4-phospho-L-aspartate + NADPH + H(+) [RHEA:24284]
Step 3 of 4: 4-hydroxy-tetrahydrodipicolinate synthase (EC 4.3.3.7). Genes: dapA (G8D99_00390, A0A6G8S0X3)
  L-aspartate 4-semialdehyde + pyruvate = (2S,4S)-4-hydroxy-2,3,4,5-tetrahydrodipicolinate + H2O + H(+) [RHEA:34171]
Step 4 of 4: 4-hydroxy-tetrahydrodipicolinate reductase (EC 1.17.1.8). Genes: dapB (G8D99_00305, A0A6G8S085)
  (S)-2,3,4,5-tetrahydrodipicolinate + NADP(+) + H2O = (2S,4S)-4-hydroxy-2,3,4,5-tetrahydrodipicolinate + NADPH + H(+) [RHEA:35331]
  (S)-2,3,4,5-tetrahydrodipicolinate + NAD(+) + H2O = (2S,4S)-4-hydroxy-2,3,4,5-tetrahydrodipicolinate + NADH + H(+) [RHEA:35323]

Sub-pathway: LL-2,6-diaminopimelate from (S)-tetrahydrodipicolinate (succinylase route)
Step 1 of 3: 2,3,4,5-tetrahydropyridine-2,6-dicarboxylate N-succinyltransferase (EC 2.3.1.117). Genes: dapD (G8D99_10110, A0A6G8S599)
  (S)-2,3,4,5-tetrahydrodipicolinate + succinyl-CoA + H2O = (S)-2-succinylamino-6-oxoheptanedioate + CoA [RHEA:17325]
Step 3 of 3: succinyl-diaminopimelate desuccinylase (EC 3.5.1.18). Genes: dapE (G8D99_03620, A0A6G8S260)
  N-succinyl-(2S,6S)-2,6-diaminopimelate + H2O = (2S,6S)-2,6-diaminopimelate + succinate [RHEA:22608]

Sub-pathway: DL-2,6-diaminopimelate from LL-2,6-diaminopimelate
Step 1 of 1: diaminopimelate epimerase (EC 5.1.1.7). Genes: dapF (G8D99_04500, A0A6G8S2N0)
  (2S,6S)-2,6-diaminopimelate = meso-2,6-diaminopimelate [RHEA:15393]

Sub-pathway: L-lysine from DL-2,6-diaminopimelate
Step 1 of 1: diaminopimelate decarboxylase (EC 4.1.1.20). Genes: lysA (G8D99_04495, A0A6G8S2C6)
  meso-2,6-diaminopimelate + H(+) = L-lysine + CO2 [RHEA:15101]
